# Cytoskeleton organisation > microtubular network > microtubule Tubulin heterodimer formation > gamma-Tubulin Ring Complex (gamma-TuRC) > component GCP3

Organism: Actinidia chinensis
Source: MapMan bin assignment (PLAZA 5.0)

Genes assigned to this bin (1):
- Actinidia14375

Identifier: 20.1.2.1.3
Parent bin: Cytoskeleton organisation > microtubular network > microtubule Tubulin heterodimer formation > gamma-Tubulin Ring Complex (gamma-TuRC)
